Organism: Rhizoclosmatium globosum. Proteins placed by automatic annotation (unreviewed entries).

Other members. Genes: BCR33DRAFT_711448 (A0A1Y2D1B1)

Pathway: nitrogen metabolism (energy metabolism) in Rhizoclosmatium globosum.
